Drug metabolism - other enzymes in Lautropia dentalis
Subsystem of 2490857.3 (emmamglass/ProbioticsAndWomensHealth), a genome-scale metabolic model of Lautropia dentalis. It holds 3 reactions and 4 genes.
The model file names no subsystems; reactions are grouped by the subsystem or pathway that their identifiers have in BiGG, VMH, KEGG or MetaCyc, so a group may be only a fragment of its pathway.
Gene identifiers with a prefix, such as cau:Caur_0616, appear to be sequence matches in KEGG and can belong to other species.

1. 6-thioinosine 5'-monophosphate:NAD+ oxidoreductase (rxn11768_c), EC 1.1.1.205
   6-Thioinosine 5'-monophosphate + H2O + NAD <=> 6-Thioxanthine 5'-monophosphate + NADH + H+  (cytosol)
   Genes: cau:Caur_0616 or lmir:NCTC12852_01682

2. 6-Thioxanthine 5'-Monophosphate:L-Glutamine Amido-Ligase (Amp-Forming) (rxn11772_c), EC 6.3.5.2
   H2O + ATP + L-Glutamine + 6-Thioxanthine 5'-monophosphate <=> 6-Thioguanosine monophosphate + PPi + AMP + L-Glutamate + 3 H+  (cytosol)
   Genes: limn:HKT17_07725

3. 5'-deoxy-5-fluorocytidine aminohydrolase (rxn11749_c), EC 3.5.4.5
   5'-Deoxy-5-fluorocytidine + H2O + H+ <=> Doxifluridine + NH3  (cytosol)
   Genes: dau:Daud_2046

Genes: cau:Caur_0616, lmir:NCTC12852_01682, dau:Daud_2046, limn:HKT17_07725